One subsystem of AGORA2 Ethanoligenens harbinense YUAN 3, a genome-scale metabolic model of Ethanoligenens harbinense YUAN 3, version 2.01: 3 reactions and 2 genes.

- Dimethylallyl diphosphate + Isopentenyl diphosphate → Geranyl diphosphate + Diphosphate in the cytosol. Dimethylallyltranstransferase (EC 2.5.1.1), encoded by unknown genes and ETHHA_RS06145 and unknown gene.
- Geranyl diphosphate + Isopentenyl diphosphate → Farnesyl diphosphate + Diphosphate in the cytosol. Geranyltranstransferase (EC 2.5.1.10), encoded by unknown gene and ETHHA_RS06145 and unknown genes.
- Farnesyl diphosphate + Isopentenyl diphosphate → Diphosphate + trans,trans,cis-Geranylgeranyl diphosphate in the cytosol. Farnesyltranstransferase (Trans, Trans, Cis-Geranylgeranyl Diphosphate-Generating) (EC 2.5.1.-), encoded by ETHHA_RS08175.

Subsystem: Cholesterol metabolism